One subsystem of EMBL GEMs Streptomyces cinnamoneus ATCC 12686, a genome-scale metabolic model of Streptomyces cinnamoneus ATCC 12686: 4 reactions and 1 gene.
The model file names no subsystems; reactions are grouped by the subsystem or pathway that their identifiers have in BiGG, VMH, KEGG or MetaCyc, so a group may be only a fragment of its pathway.

reaction | equation | compartment | EC | gene rule | PMID
Allantoin transport in via proton symport | Allantoin [extracellular space] + H+ [extracellular space] <-> Allantoin [cytosol] + H+ [cytosol] | several | - | - | -
Deoxyadenosine kinase | ATP + Deoxyadenosine -> ADP + DAMP + H+ | cytosol | 2.7.1.76 | - | -
Deoxyguanosine kinase | ATP + Deoxyguanosine -> ADP + DGMP + H+ | cytosol | 2.7.1.113, 2.7.1.145, 2.7.1.74 | - | -
Nucleoside diphosphate kinase  ATPIDP | ATP + IDP -> ADP + ITP | cytosol | 2.7.4.6 | WP_071963346.1 | -

Subsystem: Purine metabolism